EMBL GEMs Corynebacterium diphtheriae NCTC11397: Cell Envelope Biosynthesis
Organism: Corynebacterium diphtheriae NCTC11397
59 reactions and 31 genes.
The model file names no subsystems; reactions are grouped by the subsystem or pathway that their identifiers have in BiGG, VMH, KEGG or MetaCyc, so a group may be only a fragment of its pathway.

- 2 D-Alanine + ATP <-> ADP + D-Alanyl-D-alanine + H+ + Phosphate in the cytosol. D-alanine-D-alanine ligase (reversible) (EC 6.3.2.4), encoded by AT687_RS07790 [WP_014310601_1] or AT687_RS05090 [WP_014318968_1].
- D-Alanyl-D-alanine + ATP + UDP-N-acetylmuramoyl-L-alanyl-D-gamma-glutamyl-meso-2,6-diaminopimelate -> ADP + H+ + Phosphate + UDP-N-acetylmuramoyl-L-alanyl-D-glutamyl-meso-2,6-diaminopimeloyl-D-alanyl-D-alanine in the cytosol. UDP-N-acetylmuramoyl-L-alanyl-D-glutamyl-meso-2,6-diaminopimeloyl-D-alanyl-D-alanine synthetase (EC 6.3.2.10), encoded by AT687_RS07820 [WP_014310607_1].
- Undecaprenyl phosphate + UDP-N-acetylmuramoyl-L-alanyl-D-glutamyl-meso-2,6-diaminopimeloyl-D-alanyl-D-alanine -> Undecaprenyl-diphospho-N-acetylmuramoyl-L-alanyl-D-glutamyl-meso-2,6-diaminopimeloyl-D-alanyl-D-alanine + UMP in the cytosol. Phospho-N-acetylmuramoyl-pentapeptide-transferase (meso-2,6-diaminopimelate) (EC 2.7.8.13), encoded by mraY [WP_014310606_1].
- UDP-N-acetyl-D-glucosamine + Undecaprenyl-diphospho-N-acetylmuramoyl-L-alanyl-D-glutamyl-meso-2,6-diaminopimeloyl-D-alanyl-D-alanine -> H+ + Undecaprenyl-diphospho-N-acetylmuramoyl-(N-acetylglucosamine)-L-ala-D-glu-meso-2,6-diaminopimeloyl-D-ala-D-ala + UDP in the cytosol. UDP-N-acetylglucosamine-N-acetylmuramyl-(pentapeptide)pyrophosphoryl-undecaprenol N-acetylglucosamine transferase (EC 2.4.1.227), encoded by murG [WP_014310603_1].
- ATP [cytosol] + Coenzyme A [cytosol] + Dodecanoate (n-C12:0) [periplasm] + H+ [periplasm] -> AMP [cytosol] + Dodecanoyl-CoA (n-C12:0CoA) [cytosol] + H+ [cytosol] + Diphosphate [cytosol]. Fatty-acid-CoA ligase (dodecanoate transport via vectoral Co-A coupling), encoded by AT687_RS01485 [WP_014302867_1] or AT687_RS01365 [WP_014306416_1] or AT687_RS04620 [WP_014318940_1].
- Dodecanoyl-CoA (n-C12:0CoA) + H2O -> Coenzyme A + Dodecanoate (n-C12:0) + H+ in the cytosol. Fatty-acid-CoA thioesterase (dodecanoate) (EC 3.1.2.2), no gene assigned.
- Acyl carrier protein + ATP + Dodecanoate (n-C12:0) -> AMP + Dodecanoyl-ACP (n-C12:0ACP) + Diphosphate in the cytosol. Acyl-[acyl-carrier-protein] synthetase  (n-C12:0) (EC 6.2.1.), encoded by AT687_RS08385 [WP_014319231_1].
- ATP [cytosol] + Coenzyme A [cytosol] + H+ [periplasm] + Tetradecanoate (n-C14:0) [periplasm] -> AMP [cytosol] + H+ [cytosol] + Diphosphate [cytosol] + Tetradecanoyl-CoA (n-C14:0CoA) [cytosol]. Fatty-acid-CoA ligase (tetradecanoate transport via vectoral Co-A coupling), encoded by AT687_RS01485 [WP_014302867_1] or AT687_RS01365 [WP_014306416_1] or AT687_RS04620 [WP_014318940_1].
- H2O + Tetradecanoyl-CoA (n-C14:0CoA) -> Coenzyme A + H+ + Tetradecanoate (n-C14:0) in the cytosol. Fatty-acid-CoA thioesterase (tetradecanoate) (EC 3.1.2.2), no gene assigned.
- Acyl carrier protein + ATP + Tetradecanoate (n-C14:0) -> AMP + Myristoyl-ACP (n-C14:0ACP) + Diphosphate in the cytosol. Acyl-[acyl-carrier-protein] synthetase (n-C14:0) (EC 6.2.1.20), encoded by AT687_RS08385 [WP_014319231_1].
- ATP [cytosol] + Coenzyme A [cytosol] + H+ [periplasm] + Tetradecenoate (n-C14:1) [periplasm] -> AMP [cytosol] + H+ [cytosol] + Diphosphate [cytosol] + Tetradecenoyl-CoA (n-C14:1CoA) [cytosol]. Fatty-acid-CoA ligase (tetradecenoate transport via vectoral Co-A coupling), encoded by AT687_RS01485 [WP_014302867_1] or AT687_RS01365 [WP_014306416_1] or AT687_RS04620 [WP_014318940_1].
- H2O + Tetradecenoyl-CoA (n-C14:1CoA) -> Coenzyme A + H+ + Tetradecenoate (n-C14:1) in the cytosol. Fatty-acid-CoA thioesterase (tetradecenoate), no gene assigned.
- Acyl carrier protein + ATP + Tetradecenoate (n-C14:1) -> AMP + Diphosphate + Cis-tetradec-7-enoyl-[acyl-carrier protein] (n-C14:1) in the cytosol. Acyl-[acyl-carrier-protein] synthetase  (n-C14:1) (EC 6.2.1.20), encoded by AT687_RS08385 [WP_014319231_1].
- ATP [cytosol] + Coenzyme A [cytosol] + H+ [periplasm] + Hexadecanoate (n-C16:0) [periplasm] -> AMP [cytosol] + H+ [cytosol] + Palmitoyl-CoA (n-C16:0CoA) [cytosol] + Diphosphate [cytosol]. Fatty-acid-CoA ligase (hexadecanoate transport via vectoral Co-A coupling), encoded by AT687_RS01485 [WP_014302867_1] or AT687_RS01365 [WP_014306416_1] or AT687_RS04620 [WP_014318940_1].
- H2O + Palmitoyl-CoA (n-C16:0CoA) -> Coenzyme A + H+ + Hexadecanoate (n-C16:0) in the cytosol. Fatty-acid-CoA thioesterase (hexadecanoate) (EC 3.1.2.22), no gene assigned.
- Acyl carrier protein + ATP + Hexadecanoate (n-C16:0) -> AMP + Palmitoyl-ACP (n-C16:0ACP) + Diphosphate in the cytosol. Acyl-[acyl-carrier-protein] synthetase  (n-C16:0) (EC 6.2.1.20), encoded by AT687_RS08385 [WP_014319231_1].
- ATP [cytosol] + Coenzyme A [cytosol] + H+ [periplasm] + Hexadecenoate (n-C16:1) [periplasm] -> AMP [cytosol] + H+ [cytosol] + Hexadecenoyl-CoA (n-C16:1CoA) [cytosol] + Diphosphate [cytosol]. Fatty-acid-CoA ligase (hexadecenoate transport via vectoral Co-A coupling), encoded by AT687_RS01485 [WP_014302867_1] or AT687_RS01365 [WP_014306416_1] or AT687_RS04620 [WP_014318940_1].
- H2O + Hexadecenoyl-CoA (n-C16:1CoA) -> Coenzyme A + H+ + Hexadecenoate (n-C16:1) in the cytosol. Fatty-acid-CoA thioesterase (hexadecenoate), no gene assigned.
- Acyl carrier protein + ATP + Hexadecenoate (n-C16:1) -> AMP + Cis-hexadec-9-enoyl-[acyl-carrier protein] (n-C16:1) + Diphosphate in the cytosol. Acyl-[acyl-carrier-protein] synthetase  (n-C16:1), encoded by AT687_RS08385 [WP_014319231_1].
- ATP [cytosol] + Coenzyme A [cytosol] + H+ [periplasm] + Octadecanoate (n-C18:0) [periplasm] -> AMP [cytosol] + H+ [cytosol] + Diphosphate [cytosol] + Stearoyl-CoA (n-C18:0CoA) [cytosol]. Fatty-acid-CoA ligase (octadecanoate transport via vectoral Co-A coupling), encoded by AT687_RS01485 [WP_014302867_1] or AT687_RS01365 [WP_014306416_1] or AT687_RS04620 [WP_014318940_1].
- H2O + Stearoyl-CoA (n-C18:0CoA) -> Coenzyme A + H+ + Octadecanoate (n-C18:0) in the cytosol. Fatty-acid-CoA thioesterase (octadecanoate) (EC 3.1.2.2), no gene assigned.
- Acyl carrier protein + ATP + Octadecanoate (n-C18:0) -> AMP + Octadecanoyl-ACP (n-C18:0ACP) + Diphosphate in the cytosol. Acyl-[acyl-carrier-protein] synthetase  (n-C18:0) (EC 6.2.1.20), encoded by AT687_RS08385 [WP_014319231_1].
- ATP [cytosol] + Coenzyme A [cytosol] + H+ [periplasm] + Octadecenoate (n-C18:1) [periplasm] -> AMP [cytosol] + H+ [cytosol] + Octadecenoyl-CoA (n-C18:1CoA) [cytosol] + Diphosphate [cytosol]. Fatty-acid-CoA ligase (octadecenoate transport via vectoral Co-A coupling), encoded by AT687_RS01485 [WP_014302867_1] or AT687_RS01365 [WP_014306416_1] or AT687_RS04620 [WP_014318940_1].
- H2O + Octadecenoyl-CoA (n-C18:1CoA) -> Coenzyme A + H+ + Octadecenoate (n-C18:1) in the cytosol. Fatty-acid-CoA thioesterase (octadecenoate), no gene assigned.
- Acyl carrier protein + ATP + Octadecenoate (n-C18:1) -> AMP + Cis-octadec-11-enoyl-[acyl-carrier protein] (n-C18:1) + Diphosphate in the cytosol. Acyl-[acyl-carrier-protein] synthetase  (n-C18:1), encoded by AT687_RS08385 [WP_014319231_1].
- ATP [cytosol] + Coenzyme A [cytosol] + H+ [periplasm] + Hexanoate (n-C6:0) [periplasm] -> AMP [cytosol] + H+ [cytosol] + Hexanoyl-CoA (n-C6:0CoA) [cytosol] + Diphosphate [cytosol]. Fatty-acid-CoA ligase (hexanoate transport via vectoral Co-A coupling), encoded by AT687_RS01485 [WP_014302867_1] or AT687_RS01365 [WP_014306416_1] or AT687_RS04620 [WP_014318940_1].
- ATP [cytosol] + Coenzyme A [cytosol] + H+ [periplasm] + Octanoate (n-C8:0) [periplasm] -> AMP [cytosol] + H+ [cytosol] + Octanoyl-CoA (n-C8:0CoA) [cytosol] + Diphosphate [cytosol]. Fatty-acid-CoA ligase (octanoate transport via vectoral Co-A coupling), encoded by AT687_RS01485 [WP_014302867_1] or AT687_RS01365 [WP_014306416_1] or AT687_RS04620 [WP_014318940_1].
- H2O + Octanoyl-CoA (n-C8:0CoA) -> Coenzyme A + H+ + Octanoate (n-C8:0) in the cytosol. Fatty-acid-CoA thioesterase (octanoate), no gene assigned.
- Acyl carrier protein + ATP + Octanoate (n-C8:0) -> AMP + Octanoyl-ACP (n-C8:0ACP) + Diphosphate in the cytosol. Acyl-[acyl-carrier-protein] synthetase  (n-C8:0) (EC 6.2.1.), encoded by AT687_RS08385 [WP_014319231_1].
- Acetyl-CoA + D-Glucosamine 1-phosphate -> N-Acetyl-D-glucosamine 1-phosphate + Coenzyme A + H+ in the cytosol. Glucosamine-1-phosphate N-acetyltransferase (EC 2.3.1.157), encoded by glmU [WP_041740469_1].
- N-Acetyl-D-glucosamine 1-phosphate + H+ + UTP -> Diphosphate + UDP-N-acetyl-D-glucosamine in the cytosol. UDP-N-acetylglucosamine diphosphorylase (EC 2.7.7.23), encoded by glmU [WP_041740469_1].
- Phosphoenolpyruvate + UDP-N-acetyl-D-glucosamine -> Phosphate + UDP-N-acetyl-3-O-(1-carboxyvinyl)-D-glucosamine in the cytosol. UDP-N-acetylglucosamine 1-carboxyvinyltransferase (EC 2.5.1.7), encoded by murA [WP_003852741_1].
- H+ + Nicotinamide adenine dinucleotide phosphate - reduced + UDP-N-acetyl-3-O-(1-carboxyvinyl)-D-glucosamine -> Nicotinamide adenine dinucleotide phosphate + UDP-N-acetylmuramate in the cytosol. UDP-N-acetylenolpyruvoylglucosamine reductase (EC 1.3.1.98), encoded by AT687_RS01480 [WP_014318607_1].
- L-Alanine + ATP + UDP-N-acetylmuramate -> ADP + H+ + Phosphate + UDP-N-acetylmuramoyl-L-alanine in the cytosol. UDP-N-acetylmuramoyl-L-alanine synthetase (EC 6.3.2.8), encoded by murC [WP_014310602_1].
- ATP + D-Glutamate + UDP-N-acetylmuramoyl-L-alanine -> ADP + H+ + Phosphate + UDP-N-acetylmuramoyl-L-alanyl-D-glutamate in the cytosol. UDP-N-acetylmuramoyl-L-alanyl-D-glutamate synthetase (EC 6.3.2.9), encoded by murD [WP_014310605_1].
- Meso-2,6-Diaminoheptanedioate + ATP + UDP-N-acetylmuramoyl-L-alanyl-D-glutamate -> ADP + H+ + Phosphate + UDP-N-acetylmuramoyl-L-alanyl-D-gamma-glutamyl-meso-2,6-diaminopimelate in the cytosol. UDP-N-acetylmuramoyl-L-alanyl-D-glutamyl-meso-2,6-diaminopimelate synthetase (EC 6.3.2.13), encoded by AT687_RS07825 [WP_014310608_1] or AT687_RS00900 [WP_014318530_1].
- CTP + D-Glucose 1-phosphate + H+ <-> Diphosphate + CDP-glucose in the cytosol. Alpha-D-glucose cytidylyltransferase (EC 2.7.7.33), no gene assigned.
- CDP-glucose -> H2O + CDP-4-dehydro-6-deoxy-D-glucose in the cytosol. CDP glucose 4 6 dehydratase (EC 4.2.1.45), no gene assigned.
- H+ + Nicotinamide adenine dinucleotide - reduced + CDP-4-dehydro-6-deoxy-D-glucose -> H2O + Nicotinamide adenine dinucleotide + CDP-4-dehydro-3-6-dideoxy-D-glucose in the cytosol. CDP 4 dehydro 6 deoxyglucose reductase, no gene assigned.
- H+ + Nicotinamide adenine dinucleotide - reduced + CDP-4-dehydro-3-6-dideoxy-D-glucose -> Nicotinamide adenine dinucleotide + CDP-abequose in the cytosol. CDP abequose synthase, no gene assigned.
- DTTP + D-Glucose 1-phosphate + H+ -> DTDPglucose + Diphosphate in the cytosol. Glucose-1-phosphate thymidylyltransferase (EC 2.7.7.24), encoded by rfbA [WP_021334833_1].
- DTDPglucose -> DTDP-4-dehydro-6-deoxy-D-glucose + H2O in the cytosol. DTDPglucose 4,6-dehydratase (EC 4.2.1.46), encoded by wzt [WP_014302745_1] or rfbB [WP_014318600_1].
- DTDP-4-dehydro-6-deoxy-D-glucose -> DTDP-4-dehydro-6-deoxy-L-mannose in the cytosol. DTDP-4-dehydrorhamnose 3,5-epimerase (EC 5.1.3.13), no gene assigned.
- DTDP-4-dehydro-6-deoxy-L-mannose + H+ + Nicotinamide adenine dinucleotide phosphate - reduced -> DTDP-L-rhamnose + Nicotinamide adenine dinucleotide phosphate in the cytosol. DTDP-4-dehydrorhamnose reductase (EC 1.1.1.133), encoded by rfbD [WP_014318599_1].
- D-Glucose 1-phosphate + H+ + UTP -> Diphosphate + UDPglucose in the cytosol. UTP-glucose-1-phosphate uridylyltransferase (irreversible) (EC 2.7.7.9), encoded by AT687_RS03730 [WP_003850756_1].
- H2O + 2 Nicotinamide adenine dinucleotide + UDPglucose -> 3 H+ + 2 Nicotinamide adenine dinucleotide - reduced + UDP-D-glucuronate in the cytosol. UDPglucose 6-dehydrogenase (EC 1.1.1.22), encoded by AT687_RS10480 [WP_014319454_1].
- D-Fructose 6-phosphate + L-Glutamine -> D-Glucosamine 6-phosphate + L-Glutamate in the cytosol. Glutamine-fructose-6-phosphate transaminase (EC 2.6.1.16), encoded by glmS [WP_014319216_1].
- D-Glucosamine 1-phosphate <-> D-Glucosamine 6-phosphate in the cytosol. Phosphoglucosamine mutase (EC 5.4.2.10), no gene assigned.
- D-Glutamate <-> L-Glutamate in the cytosol. Glutamate racemase (EC 5.1.1.3), encoded by murI [WP_014308629_1].
- H2O + 1D-myo-Inositol 1-phosphate -> Myo-Inositol + Phosphate in the cytosol. Myo-inositol 1-phosphatase (EC 3.1.3.25), encoded by AT687_RS07615 [WP_010935153_1] or WP_014306634.1 or AT687_RS06880 [WP_014310501_1].
- 2 Undecaprenyl-diphospho-N-acetylmuramoyl-(N-acetylglucosamine)-L-ala-D-glu-meso-2,6-diaminopimeloyl-D-ala-D-ala -> 2 H+ + Two linked disacharide pentapeptide murein units (uncrosslinked, middle of chain) + 2 Undecaprenyl diphosphate in the extracellular space. Murein polymerizing transglycosylase, encoded by AT687_RS01090 [WP_014318559_1].
- Two linked disacharide pentapeptide murein units (uncrosslinked, middle of chain) -> D-Alanine + Two disacharide linked murein units, pentapeptide crosslinked tetrapeptide (A2pm->D-ala) (middle of chain) in the extracellular space. Murein crosslinking transpeptidase 1A:(A2pm->D-ala) (periplasm), encoded by AT687_RS01090 [WP_014318559_1].
- Two linked disacharide pentapeptide murein units (uncrosslinked, middle of chain) -> D-Alanyl-D-alanine + Two disacharide linked murein units, pentapeptide corsslinked tripeptide (A2pm->A2pm) (middle of chain) in the extracellular space. Murein crosslinking transpeptidase 1B:(A2pm->A2pm) (periplasm), encoded by AT687_RS01090 [WP_014318559_1].
- Two linked disacharide pentapeptide murein units (uncrosslinked, middle of chain) + Undecaprenyl-diphospho-N-acetylmuramoyl-(N-acetylglucosamine)-L-ala-D-glu-meso-2,6-diaminopimeloyl-D-ala-D-ala -> H+ + Three linked disacharide pentapeptide murein units (uncrosslinked, middle of chain) + Undecaprenyl diphosphate in the extracellular space. Murein polymerizing transglycosylase 2 (three linked units), encoded by AT687_RS01090 [WP_014318559_1].
- Three linked disacharide pentapeptide murein units (uncrosslinked, middle of chain) -> 2 D-Alanine + Three disacharide linked murein units (pentapeptide crosslinked tetrapeptide (A2pm->D-ala) tetrapeptide corsslinked tetrapeptide (A2pm->D-ala)) (middle of chain) in the extracellular space. Murein crosslinking transpeptidase 1A:(A2pm->D-ala) (periplasm), encoded by AT687_RS01090 [WP_014318559_1].
- Acetyl-CoA + Undecaprenyl diphosphate galactose-rhamnose-mannose-abequose -> Coenzyme A + Undecaprenyl diphosphate galactose-rhamnose-mannose-abequose-acetyl in the cytosol. O-antigen Acetyl-Transferase, no gene assigned.
- H2O + Undecaprenyl diphosphate -> H+ + Phosphate + Undecaprenyl phosphate in the cytosol. Undecaprenyl-diphosphatase, encoded by WP_014319494.1 or WP_035103801.1.
- GDP-D-mannose + H2O -> GMP + 2 H+ + D-Mannose 1-phosphate in the cytosol. GDP-mannose phyrophosphatase (EC 3.6.1.21), no gene assigned.
- GDP + H+ + D-Mannose 1-phosphate -> GDP-D-mannose + Phosphate in the cytosol. Mannose-1-phosphate guanylyltransferase (GDP) (EC 2.7.7.22), encoded by manB [WP_004567082_1].